CTP biosynthesis via de novo pathway in Streptomyces asoensis

Class: Pyrimidine metabolism. Proteins placed by automatic annotation (unreviewed entries).

Sub-pathway: UDP from UMP (UMPK route)
Step 1 of 1: UMP kinase (EC 2.7.4.22). Genes: pyrH (G9272_32405, A0A6M4WWE7)
  UMP + ATP = UDP + ADP [RHEA:24400]

Sub-pathway: CTP from UDP
Step 2 of 2: CTP synthase (glutamine hydrolyzing) (EC 6.3.4.2). Genes: G9272_34660 (A0A6M4WXK9)
  UTP + L-glutamine + ATP + H2O = CTP + L-glutamate + ADP + phosphate + 2 H(+) [RHEA:26426]
Step 2 of 2: CTP synthase (glutamine hydrolyzing) (EC 6.3.4.2). Genes: pyrG (G9272_11095, A0A6M4WKS5)
  UTP + L-glutamine + ATP + H2O = CTP + L-glutamate + ADP + phosphate + 2 H(+) [RHEA:26426]
  UTP + NH4(+) + ATP = CTP + ADP + phosphate + 2 H(+) [RHEA:16597]
  L-glutamine + H2O = L-glutamate + NH4(+) [RHEA:15889]
